Pyridoxal phosphate biosynthesis in Labilibaculum antarcticum SPP2

Genome GCF_002356295.1 (Bacteroidota); 5 of 8 orthologous groups present.

- PdxB, 4-phosphoerythronate dehydrogenase (COG1052; EC 1.1.1.290): ALGA_RS13675 (WP_096429902.1, 316 aa)
  4-phospho-D-erythronate + NAD(+) = (R)-3-hydroxy-2-oxo-4-phosphooxybutanoate + NADH + H(+)
- dxs, Deoxyxylulose-5-phosphate synthase (COG1154; EC 2.2.1.7): ALGA_RS07695 (WP_096428773.1, 637 aa)
  D-glyceraldehyde 3-phosphate + pyruvate + H(+) = 1-deoxy-D-xylulose 5-phosphate + CO2
- pdxA, 4-hydroxy-L-threonine phosphate dehydrogenase PdxA (COG1995; EC 1.1.1.262): ALGA_RS10340 (WP_096429242.1, 351 aa)
  4-(phosphooxy)-L-threonine + NAD(+) = 3-amino-2-oxopropyl phosphate + CO2 + NADH
- pdxJ, Pyridoxine 5'-phosphate synthase PdxJ (COG0854; EC 2.6.99.2): ALGA_RS05515 (WP_096428377.1, 237 aa)
  3-amino-2-oxopropyl phosphate + 1-deoxy-D-xylulose 5-phosphate = pyridoxine 5'-phosphate + phosphate + 2 H2O + H(+)
- pdxH, Pyridoxine/pyridoxamine 5'-phosphate oxidase (COG0259; EC 1.4.3.5): ALGA_RS16290 (WP_096430943.1, 212 aa)
  (1) pyridoxamine 5'-phosphate + O2 + H2O = pyridoxal 5'-phosphate + H2O2 + NH4(+). (2) pyridoxine 5'-phosphate + O2 = pyridoxal 5'-phosphate + H2O2
Not found in this genome: pdxK (COG2240), SNZ1 (COG0214), SNZ2 (COG0311)
